Solute transport > carrier-mediated transport > phosphate transporter (PHT2)
Marchantia polymorpha, MapMan bin assignment (MapMan store resource 538)

Identifier: 24.2.17
Parent bin: Solute transport > carrier-mediated transport

Genes assigned to this bin (23):
mapoly0054s0125, mapoly0006s0164, mapoly0070s0073, mapoly0054s0126, mapoly0126s0024, mapoly0006s0163, mapoly0098s0054, mapoly0126s0004, mapoly0006s0166, mapoly0008s0184, mapoly0006s0161, mapoly0054s0118, mapoly0054s0122, mapoly0138s0013, mapoly0126s0001, mapoly0044s0116, mapoly0098s0056, mapoly0054s0124, mapoly0054s0128, mapoly0054s0123, mapoly0126s0023, mapoly0054s0127, mapoly0126s0002
